Organism: Volvox carteri
Source: VcarteriCyc enzyme list, placed on PMN pathways by enzyme name (computationally predicted pathway/genome database)

Steps:
1. sulfite + dioxygen + H2O => hydrogen peroxide + sulfate (EC 1.8.3.1)
   enzyme: sulfite oxidase, encoded by Vocar.0013s0212

Genes (1): Vocar.0013s0212

This is the pathway sulfite oxidation IV

Identifier: PWY-5326
Pathway class: Sulfite Oxidation
Evidence in the reference record: computational

Summary (from the reference record of this pathway):
General background: Sulfite is generated endogenously by the metabolism of sulfur-containing amino acids such as methionine and cysteine. In addition, sulfite is formed from sulfur dioxide, an environmental pollutant, and is provided exogenously, either as a constituent of certain fruits, or as a preservative in dried fruits, vegetables and wine [PMID 8586770] [PMID 16407262]. Sulfite in excess will cause damage to the organism, by breaking disulfide bridges (sulfitolysis), forming metabolic inhibitors such as hydroxysulfonates and interfere with the availability of essential cations required for nutrition. About the pathway: Sulfite oxidation is different in plants and animals. In vertebrates the role of sulfite oxidation lays in the detoxification of sulfite derived from the decomposition of sulfur-containing amino acids. Plants assimilate sulfur by reducing sulfate via sulfite to sulfide to form cysteine. One major point is the different location of sulfite oxidase (SO). The enzyme is found in vertebrates in the mitochondria whereas the plant SO has been localized to the peroxisome [PMID 15653809]. Sulfite oxidation constitutes a converse pathway to sulfate assimilation which has been found in chloroplasts. Therefore, peroxisomal sulfite detoxification solves the problem of having two counteracting pathways in the same cell compartment [PMID 16307306]. In contrast to its animal counterpart SO lacks the heme domain, hence being the only known Mo enzyme that possesses no other redox-active centers [PMID 11598126]. It has been demonstrated that the reaction catalyzed by sulfite oxidase involves the conversion of molecular oxygen into hydrogen peroxide [PMID 16407262]. While sulfite produced during the process of sulfate assimilation is fast converted into sulfide, SO has been discussed to serve as 'safety valve' to detoxify increased levels of sulfite [PMID 16307306] which would be harmful to plants. Under such conditions (high sulfite concentration) the catalase in the peroxisomes is inhibited and excess hydrogen peroxide adds sulfite oxidizing capacities in a non-enzymatically way, hence both enzymatic and non-enzymatic steps are involved in the sulfite oxidation in plants [PMID 16407262].
